A KEGG organism pathway
Organism: Affinundibacterium cyanobacteriorum (Prokaryotes > Bacteria > Betaproteobacteria > Affinundibacterium)
Projected from a reference pathway through KEGG orthologs, so not all of it need apply to this organism.
Only part of this genome's gene assignments is listed here.

Reactions
  Cyclohexane-1-carboxylate => trans-4-Hydroxycyclohexanecarboxylate. Cyclohexane-1-carboxylate + 2 Reduced ferredoxin + Oxygen + 2 H+ <=> trans-4-Hydroxycyclohexanecarboxylate + 2 Oxidized ferredoxin + H2O (R13327, EC 1.14.15.40). Catalysed by ferredoxin, 2Fe-2S: fdx (RF679_11065).
  3-Oxoadipyl-CoA => Succinyl-CoA + Acetyl-CoA. Succinyl-CoA + Acetyl-CoA <=> CoA + 3-Oxoadipyl-CoA (R00829, EC 2.3.1.16). Catalysed by acetyl-CoA acyltransferase: RF679_15355.
  4-Hydroxybenzoyl-CoA => 4-Hydroxybenzoate. 4-Hydroxybenzoyl-CoA + H2O <=> 4-Hydroxybenzoate + CoA (R01301, EC 3.1.2.23). Catalysed by 4-hydroxybenzoyl-CoA thioesterase: RF679_06480.
  3-Oxopimeloyl-CoA => Glutaryl-CoA. 3-Oxopimeloyl-CoA + CoA <=> Glutaryl-CoA + Acetyl-CoA (R05586, EC 2.3.1.16). Catalysed by acetyl-CoA acyltransferase: RF679_15355.
  Crotonoyl-CoA => (S)-3-Hydroxybutanoyl-CoA. (S)-3-Hydroxybutanoyl-CoA <=> Crotonoyl-CoA + H2O (R03026, EC 4.2.1.17). Catalysed by enoyl-CoA hydratase: RF679_03050.
  Acetoacetyl-CoA => Acetyl-CoA. 2 Acetyl-CoA <=> CoA + Acetoacetyl-CoA (R00238, EC 2.3.1.16). Catalysed by acetyl-CoA acyltransferase: RF679_15355.

Name of this pathway: Benzoate degradation - Affinundibacterium cyanobacteriorum
KEGG pathway ucy00362
Class: Metabolism > Xenobiotics biodegradation and metabolism
